A KEGG organism pathway
Organism: Bordetella sp. H567 (Prokaryotes > Bacteria > Betaproteobacteria > Bordetella)
The steps and any description are KEGG's general ones. This genome's genes are matched to them by orthology.

Reactions
3-Hydroxy-3-(4-methylpent-3-en-1-yl)glutaryl-CoA => 7-Methyl-3-oxo-6-octenoyl-CoA. 3-Hydroxy-3-(4-methylpent-3-en-1-yl)glutaryl-CoA <=> 7-Methyl-3-oxo-6-octenoyl-CoA + Acetate (R08090, EC 4.1.3.4). Catalysed by hydroxymethylglutaryl-CoA lyase: AKI39_02110, AKI39_05290, AKI39_12835, AKI39_23145, AKI39_23750.
7-Methyl-3-oxo-6-octenoyl-CoA => 5-Methylhex-4-enoyl-CoA. 7-Methyl-3-oxo-6-octenoyl-CoA + CoA <=> 5-Methylhex-4-enoyl-CoA + Acetyl-CoA (R08091, EC 2.3.1.16). Catalysed by acetyl-CoA acyltransferase: AKI39_23705.
(2E)-5-Methylhexa-2,4-dienoyl-CoA => 3-Hydroxy-5-methylhex-4-enoyl-CoA. (2E)-5-Methylhexa-2,4-dienoyl-CoA + H2O <=> 3-Hydroxy-5-methylhex-4-enoyl-CoA (R08093, EC 4.2.1.17). Catalysed by enoyl-CoA hydratase: AKI39_22680.
5-Methyl-3-oxo-4-hexenoyl-CoA => 3-Methylcrotonyl-CoA. 5-Methyl-3-oxo-4-hexenoyl-CoA + CoA <=> 3-Methylcrotonyl-CoA + Acetyl-CoA (R08095, EC 2.3.1.16). Catalysed by acetyl-CoA acyltransferase: AKI39_23705.
cis-2-Methyl-5-isopropylhexa-2,5-dienoyl-CoA => 3-Hydroxy-2,6-dimethyl-5-methylene-heptanoyl-CoA. cis-2-Methyl-5-isopropylhexa-2,5-dienoyl-CoA + H2O <=> 3-Hydroxy-2,6-dimethyl-5-methylene-heptanoyl-CoA (R06411, EC 4.2.1.17). Catalysed by enoyl-CoA hydratase: AKI39_22680.
trans-2-Methyl-5-isopropylhexa-2,5-dienoyl-CoA => 3-Hydroxy-2,6-dimethyl-5-methylene-heptanoyl-CoA. trans-2-Methyl-5-isopropylhexa-2,5-dienoyl-CoA + H2O <=> 3-Hydroxy-2,6-dimethyl-5-methylene-heptanoyl-CoA (R06412, EC 4.2.1.17). Catalysed by enoyl-CoA hydratase: AKI39_22680.

Name of this pathway: Pinene, camphor and geraniol degradation - Bordetella sp. H567
KEGG pathway boh00907
Class: Metabolism > Metabolism of terpenoids and polyketides
